L-proline biosynthesis in Aerococcus sanguinicola

Class: Amino-acid biosynthesis. Proteins placed by automatic annotation (unreviewed entries).

Sub-pathway: L-glutamate 5-semialdehyde from L-glutamate
Step 1 of 2: glutamate 5-kinase (EC 2.7.2.11). Genes: proB (AWM72_02310, A0A0X8FCV9)
  L-glutamate + ATP = L-glutamyl 5-phosphate + ADP [RHEA:14877]
Step 2 of 2: glutamate-5-semialdehyde dehydrogenase (EC 1.2.1.41). Genes: proA (AWM72_02315, A0A120I934)
  L-glutamate 5-semialdehyde + phosphate + NADP(+) = L-glutamyl 5-phosphate + NADPH + H(+) [RHEA:19541]

Sub-pathway: L-proline from L-glutamate 5-semialdehyde
Step 1 of 1: pyrroline-5-carboxylate reductase (EC 1.5.1.2). Genes: proC (AWM72_06595, A0A0X8FBY0)
  L-proline + NADP(+) = (S)-1-pyrroline-5-carboxylate + NADPH + 2 H(+) [RHEA:14109]
  L-proline + NAD(+) = (S)-1-pyrroline-5-carboxylate + NADH + 2 H(+) [RHEA:14105]
